Pathway: Linoleic acid metabolism - Hemiscyllium ocellatum (epaulette shark)
KEGG pathway hoc00591
Organism: Hemiscyllium ocellatum (epaulette shark) (Eukaryotes > Animals > other Vertebrates > Cartilaginous fishes)
Projected from a reference pathway through KEGG orthologs, so not all of it need apply to this organism.
Class: Metabolism > Lipid metabolism

[Reactions]
  Phosphatidylcholine => Linoleate. Phosphatidylcholine + H2O <=> 1-Acyl-sn-glycero-3-phosphocholine + Linoleate (R07064, EC 3.1.1.4). Catalysed by secretory phospholipase A2: 132817302, pla2g12a (132820478), 132825295, 132827251, 132827412, pla2g1b (132827472), proca1 (132830242), 132834965, pla2g12b (132835005); cytosolic phospholipase A2: 132818040, 132819041; calcium-independent phospholipase A2: pla2g6 (132831422); HRAS-like suppressor 3: 132805498, 132814498, 132836146, 132836170, 132836171, 132836172.
  Linoleate => 9(10)-EpOME. Linoleate + Oxygen + NADPH + H+ <=> 9(10)-EpOME + NADP+ + H2O (R07055, EC 1.14.14.1). Catalysed by cytochrome P450 family 2 subfamily C: 132836798; cytochrome P450 family 3 subfamily A: 132825492, 132825493, 132825494; cytochrome P450 family 2 subfamily C8: 132836750.
  Linoleate => 12(13)-EpOME. Linoleate + Oxygen + NADPH + H+ <=> 12(13)-EpOME + NADP+ + H2O (R07056, EC 1.14.14.1). Catalysed by cytochrome P450 family 2 subfamily C: 132836798; cytochrome P450 family 3 subfamily A: 132825492, 132825493, 132825494; cytochrome P450 family 2 subfamily C8: 132836750.
